Glycosphingolipid biosynthesis - lacto and neolacto series - Paramisgurnus dabryanus (large-scale loach)
KEGG pathway pdab00601
Organism: Paramisgurnus dabryanus (large-scale loach) (Eukaryotes > Animals > Fishes > Cypriniformes)
Derived from the reference map by orthology, which does not show that the pathway is active here.
Class: Metabolism > Glycan biosynthesis and metabolism

## Glycosphingolipid biosynthesis, lacto-series, LacCer => Lc4Cer (module M00070, complete in this genome)
1. Lactosylceramide => Lc3Cer. UDP-N-acetyl-D-glucosamine + Lactosylceramide <=> UDP + Lc3Cer (R05971, EC 2.4.1.206). Catalysed by beta-1,3-N-acetylglucosaminyltransferase 5: b3gnt5a (135719052), b3gnt5b (135750464).
2. Lc3Cer => Lc4Cer. UDP-D-galactose + Lc3Cer <=> UDP + Lc4Cer (R06006, EC 2.4.1.86). Catalysed by beta-1,3-galactosyltransferase 1: b3galt1b (135733573), b3galt1a (135783083); beta-1,3-galactosyltransferase 2: b3galt2 (135729506).

## Further reactions
* Lc3Cer => Paragloboside. UDP-D-galactose + Lc3Cer <=> UDP + Paragloboside (R05977, EC 2.4.1.275, 2.4.1.-). Catalysed by beta-1,4-galactosyltransferase 1: b4galt1l (135719338), b4galt1 (135735820); beta-1,4-galactosyltransferase 2: b4galt2 (135767011); beta-1,4-galactosyltransferase 3: b4galt3 (135775623), 135789042; beta-1,4-galactosyltransferase 4: b4galt4 (135774391).
* Lc4Cer => 3'-isoLM1. CMP-N-acetylneuraminate + Lc4Cer <=> CMP + 3'-isoLM1 (R06153, EC 2.4.3.6). Catalysed by N-acetyllactosaminide alpha-2,3-sialyltransferase (sialyltransferase 6): st3gal3b (135766661), st3gal3a (135783204); beta-galactoside alpha-2,3-sialyltransferase (sialyltransferase 4C): st3gal4 (135769799).
* Paragloboside => nLc5Cer. UDP-N-acetyl-D-glucosamine + Paragloboside <=> UDP + nLc5Cer (R05975, EC 2.4.1.149). Catalysed by N-acetyllactosaminide beta-1,3-N-acetylglucosaminyltransferase: b3gnt2b (135737400), 135752559, 135776880, b3gnt2a (135785727).
* nLc5Cer => nLc6Cer. UDP-D-galactose + nLc5Cer <=> UDP + nLc6Cer (R06033, EC 2.4.1.-). Catalysed by beta-1,4-galactosyltransferase 1: b4galt1l, b4galt1; beta-1,4-galactosyltransferase 3: b4galt3, 135789042; beta-1,4-galactosyltransferase 4: b4galt4.
* nLc6Cer => nLc7Cer. UDP-N-acetyl-D-glucosamine + nLc6Cer <=> UDP + nLc7Cer (R05974, EC 2.4.1.149). Catalysed by N-acetyllactosaminide beta-1,3-N-acetylglucosaminyltransferase: b3gnt2b, 135752559, 135776880, b3gnt2a.
* VI2Fuc-nLc6 => (Gal)3 (Glc)1 (GlcNAc)2 (LFuc)2 (Cer)1. GDP-L-fucose + VI2Fuc-nLc6 <=> GDP + G00081 (R06076, EC 2.4.1.152). Catalysed by 4-galactosyl-N-acetylglucosaminide 3-alpha-L-fucosyltransferase: 135727351, 135729973.
* (Gal)3 (Glc)1 (GlcNAc)2 (LFuc)2 (Cer)1 => Trifucosyl Lewis y. GDP-L-fucose + G00081 <=> GDP + Trifucosyl Lewis y (R06227, EC 2.4.1.152). Catalysed by 4-galactosyl-N-acetylglucosaminide 3-alpha-L-fucosyltransferase: 135727351, 135729973.
* nLc6Cer => V3Fuc-nLc6Cer. GDP-L-fucose + nLc6Cer <=> GDP + V3Fuc-nLc6Cer (R06038, EC 2.4.1.152). Catalysed by 4-galactosyl-N-acetylglucosaminide 3-alpha-L-fucosyltransferase: 135727351, 135729973.
* V3Fuc-nLc6Cer => V3Fuc,III3Fuc-nLc6Cer. GDP-L-fucose + V3Fuc-nLc6Cer <=> GDP + V3Fuc,III3Fuc-nLc6Cer (R06221, EC 2.4.1.152). Catalysed by 4-galactosyl-N-acetylglucosaminide 3-alpha-L-fucosyltransferase: 135727351, 135729973.
* nLc6Cer => III3Fuc-nLc6Cer. GDP-L-fucose + nLc6Cer <=> GDP + III3Fuc-nLc6Cer (R06230, EC 2.4.1.152). Catalysed by 4-galactosyl-N-acetylglucosaminide 3-alpha-L-fucosyltransferase: 135727351, 135729973.
* IV2Fuc-nLc4Cer => III3,IV2Fuc-nLc4Cer. GDP-L-fucose + IV2Fuc-nLc4Cer <=> GDP + III3,IV2Fuc-nLc4Cer (R06095, EC 2.4.1.152). Catalysed by 4-galactosyl-N-acetylglucosaminide 3-alpha-L-fucosyltransferase: 135727351, 135729973.
* Paragloboside => III3Fuc-nLc4Cer. GDP-L-fucose + Paragloboside <=> GDP + III3Fuc-nLc4Cer (R06025, EC 2.4.1.152). Catalysed by 4-galactosyl-N-acetylglucosaminide 3-alpha-L-fucosyltransferase: 135727351, 135729973.
* Sialyl-3-paragloboside => 3',8'-LD1. CMP-N-acetylneuraminate + Sialyl-3-paragloboside <=> CMP + 3',8'-LD1 (R06032, EC 2.4.3.8). Catalysed by alpha-N-acetylneuraminate alpha-2,8-sialyltransferase (sialyltransferase 8A): st8sia1 (135760618).
* Sialyl-3-paragloboside => IV3NeuAc,III3Fuc-nLc4Cer. GDP-L-fucose + Sialyl-3-paragloboside <=> GDP + IV3NeuAc,III3Fuc-nLc4Cer (R06075, EC 2.4.1.-). Catalysed by galactoside alpha-1,3-fucosyltransferase 7: fut7 (135721681).
* nLc8Cer => (Gal)4 (Glc)1 (GlcNAc)3 (LFuc)1 (Cer)1. GDP-L-fucose + nLc8Cer <=> GDP + G00084 (R06039, EC 2.4.1.152). Catalysed by 4-galactosyl-N-acetylglucosaminide 3-alpha-L-fucosyltransferase: 135727351, 135729973.
* (Gal)4 (Glc)1 (GlcNAc)3 (LFuc)1 (Cer)1 => (Gal)4 (Glc)1 (GlcNAc)3 (LFuc)2 (Cer)1. GDP-L-fucose + G00084 <=> GDP + G00085 (R06222, EC 2.4.1.152). Catalysed by 4-galactosyl-N-acetylglucosaminide 3-alpha-L-fucosyltransferase: 135727351, 135729973.
* (Gal)4 (Glc)1 (GlcNAc)3 (LFuc)2 (Cer)1 => (Gal)4 (Glc)1 (GlcNAc)3 (LFuc)3 (Cer)1. GDP-L-fucose + G00085 <=> GDP + G00086 (R06224, EC 2.4.1.152). Catalysed by 4-galactosyl-N-acetylglucosaminide 3-alpha-L-fucosyltransferase: 135727351, 135729973.

## Modules complete in this genome
* Glycosphingolipid biosynthesis, lacto-series, LacCer => Lc4Cer (M00070)
* Glycosphingolipid biosynthesis, neolacto-series, LacCer => nLc4Cer (M00071)
